Organism: Mus musculus

Inferred computationally, by protein orthology, from the curated human pathway; names of forms and residue numbers follow that pathway's proteins.

Steps (the source gives no order):

1. CHRM2 binds CHRM2 antagonists
Inputs: CHRM2 [plasma membrane] + CHRM2 antagonists [extracellular region]
Outputs: CHRM2:CHRM2 antagonists [plasma membrane]
Where:
  CHRM2 antagonists = any of atropine, ipratropium, dicyclomine, diphenhydramine, hyoscyamine
  atropine = atropine [Guide to Pharmacology:320]
  ipratropium = ipratropium [Guide to Pharmacology:325]
  dicyclomine = dicyclomine [Guide to Pharmacology:355]
  diphenhydramine = diphenhydramine [Guide to Pharmacology:1224]
  hyoscyamine = hyoscyamine [PubChem Compound:154417]
  CHRM2:CHRM2 antagonists = complex of CHRM2, CHRM2 antagonists
References, PMID: 5497851, 9647869

2. CHRM1,3,5 bind CHRM1,3,5 antagonists
Inputs: CHRM1,3,5 [plasma membrane] + CHRM1,3,5 antagonists [extracellular region]
Outputs: CHRM1,3,5:CHRM1,3,5 antagonists [plasma membrane]
Where:
  CHRM1,3,5 = any of CHRM1, CHRM5, CHRM3
  CHRM1,3,5 antagonists = any of YM-905, GSK573719A, mepenzolate, KABI-2234, hyoscine, TD4208, atropine, UK-88525, Endep®, clidinium, BA-679-BR, ipratropium, oxybutynin, NMS, AHR-504, pirenzepine, biperiden, propantheline, dosulepin, LAS W-330
  YM-905 = solifenacin [Guide to Pharmacology:7483]
  GSK573719A = umeclidinium [Guide to Pharmacology:7354]
  mepenzolate = mepenzolic acid [Guide to Pharmacology:10470]
  KABI-2234 = tolterodine [Guide to Pharmacology:360]
  hyoscine = scopolamine [Guide to Pharmacology:330]
  TD4208 = revefenacin [Guide to Pharmacology:10129]
  UK-88525 = darifenacin [Guide to Pharmacology:321]
  Endep® = amitriptyline [Guide to Pharmacology:200]
  clidinium = clidinium [Guide to Pharmacology:366]
  BA-679-BR = tiotropium [Guide to Pharmacology:367]
  oxybutynin = oxybutynin [Guide to Pharmacology:359]
  NMS = N-methyl scopolamine [Guide to Pharmacology:316]
  AHR-504 = glycopyrrolate [Guide to Pharmacology:7459]
  pirenzepine = pirenzepine [Guide to Pharmacology:328]
  biperiden = biperiden [Guide to Pharmacology:7128]
  propantheline = propantheline [Guide to Pharmacology:329]
  dosulepin = dosulepin [Guide to Pharmacology:7549]
  LAS W-330 = aclidinium [Guide to Pharmacology:7449]
  CHRM1,3,5:CHRM1,3,5 antagonists = complex of CHRM1,3,5, CHRM1,3,5 antagonists
References, PMID: 28327676, 1346637, 24587893, 9647869, 22222704, 8097411, 30825602, 22222706, 24839481, 16250841, 25502048, 32007426, 1994002, 29715053

3. CHRM4 binds CHRM4 antagonists
Inputs: CHRM4 [plasma membrane] + CHRM4 antagonists [extracellular region]
Outputs: CHRM4:CHRM4 antagonists [plasma membrane]
Where:
  CHRM4 antagonists = any of tropicamide, dicyclomine, oxyphenonium
  tropicamide = tropicamide [Guide to Pharmacology:7319]
  oxyphenonium = oxyphenonium [Guide to Pharmacology:7257]
  CHRM4:CHRM4 antagonists = complex of CHRM4, CHRM4 antagonists
References, PMID: 31211471, 9647869

4. CHRM1,3,5 bind acetylcholine
Inputs: CHRM1,3,5 [plasma membrane] + AcCho [extracellular region]
Outputs: CHRM1,3,5:AcCho [plasma membrane]
Where:
  AcCho = acetylcholine
  CHRM1,3,5:AcCho = complex of AcCho, CHRM1,3,5
References, PMID: 3443095, 3272174, 8925880
Leads on, in another pathway, to: Liganded Gq-activating GPCRs bind inactive heterotrimeric Gq

5. CHRM2,4 bind acetylcholine
Inputs: CHRM2,CHRM4 [plasma membrane] + AcCho [extracellular region]
Outputs: CHRM2,CHRM4:AcCho [plasma membrane]
Where:
  CHRM2,CHRM4 = any of CHRM2, CHRM4
  CHRM2,CHRM4:AcCho = complex of CHRM2,CHRM4, AcCho
References, PMID: 3443095, 8925880
Leads on, in another pathway, to: Liganded Gi-activating GPCRs bind inactive heterotrimeric G-protein Gi

Members (5): Chrm1, Chrm2, Chrm3, Chrm4, Chrm5

Name of the pathway: Muscarinic acetylcholine receptors
Reactome R-MMU-390648

Part of: Amine ligand-binding receptors

References, PMID: 17073660, 9647869